Thiamine diphosphate biosynthesis in Nocardioides panaciterrulae

Class: Cofactor biosynthesis. Proteins placed by automatic annotation (unreviewed entries).

Sub-pathway: 4-amino-2-methyl-5-diphosphomethylpyrimidine from 5-amino-1-(5-phospho-D-ribosyl)imidazole
Step 2 of 3: hydroxymethylpyrimidine kinase (EC 2.7.1.49); phosphooxymethylpyrimidine kinase (EC 2.7.4.7). Genes: BJZ21_002552 (A0A7Y9E757)
  4-amino-5-hydroxymethyl-2-methylpyrimidine + ATP = 4-amino-2-methyl-5-(phosphooxymethyl)pyrimidine + ADP + H(+) [RHEA:23096]
  4-amino-2-methyl-5-(phosphooxymethyl)pyrimidine + ATP = 4-amino-2-methyl-5-(diphosphooxymethyl)pyrimidine + ADP [RHEA:19893]

Sub-pathway: thiamine phosphate from 4-amino-2-methyl-5-diphosphomethylpyrimidine and 4-methyl-5-(2-phosphoethyl)-thiazole
Step 1 of 1: thiamine phosphate synthase (EC 2.5.1.3). Genes: thiE (BJZ21_002557, A0A7Y9JCP5)
  2-(2-carboxy-4-methylthiazol-5-yl)ethyl phosphate + 4-amino-2-methyl-5-(diphosphooxymethyl)pyrimidine + 2 H(+) = thiamine phosphate + CO2 + diphosphate [RHEA:47848]
  4-methyl-5-(2-phosphooxyethyl)-thiazole + 4-amino-2-methyl-5-(diphosphooxymethyl)pyrimidine + H(+) = thiamine phosphate + diphosphate [RHEA:22328]
  2-[(2R,5Z)-2-carboxy-4-methylthiazol-5(2H)-ylidene]ethyl phosphate + 4-amino-2-methyl-5-(diphosphooxymethyl)pyrimidine + 2 H(+) = thiamine phosphate + CO2 + diphosphate [RHEA:47844]

Sub-pathway: thiamine diphosphate from thiamine phosphate
Step 1 of 1: thiamine-phosphate kinase (EC 2.7.4.16). Genes: thiL (BJZ21_002535, A0A7Y9E7K2)
  thiamine phosphate + ATP = thiamine diphosphate + ADP [RHEA:15913]

Not placed at a step:
Member: glycine oxidase (EC 1.4.3.19). Genes: BJZ21_002556 (A0A7Y9JBK6)
  glycine + O2 + H2O = glyoxylate + H2O2 + NH4(+) [RHEA:11532]
Member: thiazole synthase (EC 2.8.1.10). Genes: thiG (BJZ21_002554, A0A7Y9JBR8)
  [ThiS sulfur-carrier protein]-C-terminal-Gly-aminoethanethioate + 2-iminoacetate + 1-deoxy-D-xylulose 5-phosphate = [ThiS sulfur-carrier protein]-C-terminal Gly-Gly + 2-[(2R,5Z)-2-carboxy-4-methylthiazol-5(2H)-ylidene]ethyl phosphate + 2 H2O + H(+) [RHEA:26297]
